Phosphatidylinositol phosphate biosynthesis in Cyanoderma ruficeps

Class: Phospholipid metabolism. Proteins placed by automatic annotation (unreviewed entries).

Member: phosphatidylinositol-4,5-bisphosphate 3-kinase (EC 2.7.1.153). Genes: ENSCRFG00000005289.1 (A0A8C3QIK7)
  a 1,2-diacyl-sn-glycero-3-phospho-(1D-myo-inositol-4,5-bisphosphate) + ATP = a 1,2-diacyl-sn-glycero-3-phospho-(1D-myo-inositol-3,4,5-trisphosphate) + ADP + H(+) [RHEA:21292]
Member: phosphatidylinositol-4,5-bisphosphate 3-kinase (EC 2.7.1.153); non-specific serine/threonine protein kinase (EC 2.7.11.1); phosphatidylinositol 3-kinase (EC 2.7.1.137); phosphatidylinositol-4-phosphate 3-kinase (EC 2.7.1.154). Genes: ENSCRFG00000003444.1 (A0A8C3NX97)
  a 1,2-diacyl-sn-glycero-3-phospho-(1D-myo-inositol-4,5-bisphosphate) + ATP = a 1,2-diacyl-sn-glycero-3-phospho-(1D-myo-inositol-3,4,5-trisphosphate) + ADP + H(+) [RHEA:21292]
  L-seryl-[protein] + ATP = O-phospho-L-seryl-[protein] + ADP + H(+) [RHEA:17989]
  a 1,2-diacyl-sn-glycero-3-phospho-(1D-myo-inositol) + ATP = a 1,2-diacyl-sn-glycero-3-phospho-(1D-myo-inositol-3-phosphate) + ADP + H(+) [RHEA:12709]
  a 1,2-diacyl-sn-glycero-3-phospho-(1D-myo-inositol 4-phosphate) + ATP = a 1,2-diacyl-sn-glycero-3-phospho-(1D-myo-inositol-3,4-bisphosphate) + ADP + H(+) [RHEA:18373]
Member: phosphatidylinositol-4,5-bisphosphate 3-kinase (EC 2.7.1.153); non-specific serine/threonine protein kinase (EC 2.7.11.1); phosphatidylinositol 3-kinase (EC 2.7.1.137). Genes: ENSCRFG00000005289.1 (A0A8C3QIL1)
  a 1,2-diacyl-sn-glycero-3-phospho-(1D-myo-inositol-4,5-bisphosphate) + ATP = a 1,2-diacyl-sn-glycero-3-phospho-(1D-myo-inositol-3,4,5-trisphosphate) + ADP + H(+) [RHEA:21292]
  L-seryl-[protein] + ATP = O-phospho-L-seryl-[protein] + ADP + H(+) [RHEA:17989]
  a 1,2-diacyl-sn-glycero-3-phospho-(1D-myo-inositol) + ATP = a 1,2-diacyl-sn-glycero-3-phospho-(1D-myo-inositol-3-phosphate) + ADP + H(+) [RHEA:12709]
  1-octadecanoyl-2-(5Z,8Z,11Z,14Z)-eicosatetraenoyl-sn-glycero-3-phospho-1D-myo-inositol 4,5-bisphosphate + ATP = 1-octadecanoyl-2-(5Z,8Z,11Z,14Z-eicosatetraenoyl)-sn-glycero-3-phospho-(1D-myo-inositol 3,4,5-triphosphate) + ADP + H(+) [RHEA:43396]
  1,2-dioctanoyl-sn-glycero-3-phospho-(1D-myo-inositol-4,5-bisphosphate) + ATP = 1,2-dioctanoyl-sn-glycero-3-phospho-(1D-myo-inositol-3,4,5-trisphosphate) + ADP + H(+) [RHEA:55632]
Member: phosphatidylinositol-4,5-bisphosphate 3-kinase (EC 2.7.1.153); non-specific serine/threonine protein kinase (EC 2.7.11.1). Genes: ENSCRFG00000000256.1 (A0A8C3QEU3)
  a 1,2-diacyl-sn-glycero-3-phospho-(1D-myo-inositol-4,5-bisphosphate) + ATP = a 1,2-diacyl-sn-glycero-3-phospho-(1D-myo-inositol-3,4,5-trisphosphate) + ADP + H(+) [RHEA:21292]
  L-seryl-[protein] + ATP = O-phospho-L-seryl-[protein] + ADP + H(+) [RHEA:17989]
  1-octadecanoyl-2-(5Z,8Z,11Z,14Z)-eicosatetraenoyl-sn-glycero-3-phospho-1D-myo-inositol 4,5-bisphosphate + ATP = 1-octadecanoyl-2-(5Z,8Z,11Z,14Z-eicosatetraenoyl)-sn-glycero-3-phospho-(1D-myo-inositol 3,4,5-triphosphate) + ADP + H(+) [RHEA:43396]
Member: phosphatidylinositol-4,5-bisphosphate 3-kinase (EC 2.7.1.153); phosphatidylinositol 3-kinase (EC 2.7.1.137). Genes: ENSCRFG00000013480.1 (A0A8C3R8L2)
  a 1,2-diacyl-sn-glycero-3-phospho-(1D-myo-inositol-4,5-bisphosphate) + ATP = a 1,2-diacyl-sn-glycero-3-phospho-(1D-myo-inositol-3,4,5-trisphosphate) + ADP + H(+) [RHEA:21292]
  1-octadecanoyl-2-(5Z,8Z,11Z,14Z)-eicosatetraenoyl-sn-glycero-3-phospho-1D-myo-inositol 4,5-bisphosphate + ATP = 1-octadecanoyl-2-(5Z,8Z,11Z,14Z-eicosatetraenoyl)-sn-glycero-3-phospho-(1D-myo-inositol 3,4,5-triphosphate) + ADP + H(+) [RHEA:43396]
  a 1,2-diacyl-sn-glycero-3-phospho-(1D-myo-inositol) + ATP = a 1,2-diacyl-sn-glycero-3-phospho-(1D-myo-inositol-3-phosphate) + ADP + H(+) [RHEA:12709]
